Organism: Polymorphospora rubra NBRC 101157, genome GCF_018324255.1 (Actinomycetota); 11 of 12 orthologous groups of one pathway present.

- MetL1, Aspartate kinase (COG0527; EC 2.7.2.4): Prubr_RS14280 (WP_212825659.1, 421 aa)
- Asd, Aspartate-semialdehyde dehydrogenase (COG0136; EC 1.2.1.11): Prubr_RS14285 (WP_212825661.1, 353 aa)
- DapA, 4-hydroxy-tetrahydrodipicolinate synthase (COG0329; EC 4.3.3.7): Prubr_RS03575 (WP_246568273.1, 312 aa), Prubr_RS06305 (WP_212822489.1, 321 aa), Prubr_RS06335 (WP_212822495.1, 353 aa), Prubr_RS08615 (WP_212823518.1, 299 aa), Prubr_RS19920 (WP_212816447.1, 306 aa), Prubr_RS25805 (WP_212817519.1, 294 aa), Prubr_RS31760 (WP_212818775.1, 309 aa), Prubr_RS34610 (WP_212819711.1, 296 aa)
- DapB, 4-hydroxy-tetrahydrodipicolinate reductase (COG0289; EC 1.17.1.8): Prubr_RS19850 (WP_212816434.1, 259 aa)
- DapD, Tetrahydrodipicolinate N-succinyltransferase (COG2171; EC 2.3.1.117): Prubr_RS17045 (WP_212826618.1, 313 aa)
- AbgB, N-acetyldiaminopimelate deacetylase (COG1473; EC 3.5.1.47): Prubr_RS16555 (WP_212826433.1, 420 aa), Prubr_RS28915 (WP_212818044.1, 399 aa)
- DapF, Diaminopimelate epimerase (COG0253; EC 5.1.1.7): Prubr_RS20260 (WP_212816506.1, 281 aa)
- LysA, Diaminopimelate decarboxylase (COG0019; EC 4.1.1.20): Prubr_RS18245 (WP_212827010.1, 461 aa), Prubr_RS21870 (WP_212816774.1, 416 aa), Prubr_RS25795 (WP_212817517.1, 426 aa), Prubr_RS30280 (WP_212818288.1, 406 aa)
- ARO8, 2-aminoadipate aminotransferase (COG1167; EC 2.6.1.39): Prubr_RS01735 (WP_212820941.1, 489 aa), Prubr_RS12195 (WP_212824959.1, 438 aa), Prubr_RS12775 (WP_281425904.1, 381 aa), Prubr_RS17985 (WP_212826913.1, 471 aa), Prubr_RS20175 (WP_212816489.1, 440 aa), Prubr_RS25940 (WP_212817543.1, 468 aa), Prubr_RS30140 (WP_212818240.1, 473 aa), Prubr_RS31780 (WP_246567924.1, 461 aa), Prubr_RS33815 (WP_212819440.1, 457 aa)
- LysX, LysW-2-aminoadipate ligase (COG0189; EC 6.3.2.43): Prubr_RS01130 (WP_212820755.1, 303 aa), Prubr_RS01405 (WP_212820846.1, 377 aa), Prubr_RS08395 (WP_212823385.1, 335 aa), Prubr_RS08885 (WP_212823643.1, 315 aa)
- Lys2b, 2-aminoadipate reductase (COG3320; EC 1.2.1.31): Prubr_RS17945 (WP_212826896.1, 1495 aa), Prubr_RS20045 (WP_212828283.1, 1494 aa), Prubr_RS25150 (WP_212817402.1, 341 aa), Prubr_RS28625 (WP_212817995.1, 1040 aa), Prubr_RS29265 (WP_212818108.1, 1537 aa), Prubr_RS30390 (WP_212818321.1, 2546 aa)
Not found in this genome: Saccharopine reductase (COG1748)

Pathway or system: Lysine biosynthesis.
